Organism: Tetracentron sinense. Proteins placed by automatic annotation (unreviewed entries).

Member: prostaglandin-E synthase (EC 5.3.99.3). Genes: HHK36_014850 (A0A834Z434), HHK36_031187 (A0A835CZC3)
  prostaglandin H2 = prostaglandin E2 [RHEA:12893]
  prostaglandin H2 = (12S)-hydroxy-(5Z,8E,10E)-heptadecatrienoate + malonaldehyde [RHEA:48644]

Pathway: prostaglandin biosynthesis (lipid metabolism) in Tetracentron sinense.
